MapMan bin: Coenzyme metabolism > iron-sulfur cluster assembly machinery
Species: Physcomitrium patens
Database: MapMan bin assignment (MapMan store resource 542)
Identifier: 7.11
Parent bin: Coenzyme metabolism
Child terms with annotated genes: Coenzyme metabolism > iron-sulfur cluster assembly machinery > plastidial SUF system (24); Coenzyme metabolism > iron-sulfur cluster assembly machinery > mitochondrial ISC system (33); Coenzyme metabolism > iron-sulfur cluster assembly machinery > cytosolic CIA system (12)

Coenzyme metabolism > iron-sulfur cluster assembly machinery > plastidial SUF system (24):
pp3c12_11290v3.1, pp3c2_37190v3.1, pp3c14_14790v3.1, pp3c14_19650v3.1, pp3c8_18520v3.1, pp3c1_29460v3.1, pp3c1_9330v3.1, pp3c19_20070v3.1, pp3c2_12660v3.1, pp3c19_13280v3.1, pp3c23_14000v3.1, pp3c5_25080v3.1, pp3c24_10350v3.1, pp3c22_13970v3.1, pp3c24_14100v3.1, pp3c24_720v3.1, pp3c19_15510v3.1, pp3c9_20800v3.1, pp3c17_22300v3.1, pp3c4_5260v3.1, pp3c14_20400v3.1, pp3c23_8390v3.1, pp3c6_3890v3.1, pp3c2_23200v3.1

Coenzyme metabolism > iron-sulfur cluster assembly machinery > mitochondrial ISC system (33):
- pp3c10_14710v3.1
- pp3c11_26620v3.1
- pp3c11_3040v3.1
- pp3c12_11160v3.1
- pp3c14_15010v3.1
- pp3c14_15017v3.1
- pp3c14_15790v3.1
- pp3c16_9340v3.1
- pp3c17_2230v3.1
- pp3c18_10900v3.1
- pp3c18_19580v3.1
- pp3c19_18310v3.1
- pp3c1_12810v3.1
- pp3c1_20380v3.1
- pp3c1_23200v3.1
- pp3c1_23220v3.1
- pp3c1_32090v3.1
- pp3c1_9190v3.1
- pp3c26_14030v3.1
- pp3c2_10920v3.1
- pp3c2_12150v3.1
- pp3c2_12240v3.1
- pp3c2_20850v3.1
- pp3c2_36100v3.1
- pp3c2_36820v3.1
- pp3c3_2430v3.1
- pp3c3_25460v3.1
- pp3c3_34710v3.1
- pp3c9_14820v3.1
- pp3c9_21390v3.1
- pp3c9_680v3.1
- pp3c9_6850v3.1
- pp3s30_920v3.1

Coenzyme metabolism > iron-sulfur cluster assembly machinery > cytosolic CIA system (12):
pp3c14_3630v3.1, pp3c1_13120v3.1, pp3c9_4950v3.1, pp3c4_15580v3.1, pp3c6_16630v3.1, pp3c11_10240v3.1, pp3c9_18000v3.1, pp3c21_14500v3.1, pp3c13_7070v3.1, pp3c14_8810v3.1, pp3c8_19850v3.1, pp3c10_4370v3.1
